DTDP-L-rhamnose biosynthesis in Flavobacterium sufflavum

Class: Carbohydrate biosynthesis. Proteins placed by automatic annotation (unreviewed entries).

Member: dTDP-4-dehydrorhamnose 3,5-epimerase (EC 5.1.3.13). Genes: rfbC (EOD40_10400, A0A437KUK1)
  dTDP-4-dehydro-6-deoxy-alpha-D-glucose = dTDP-4-dehydro-beta-L-rhamnose [RHEA:16969]
Member: dTDP-4-dehydrorhamnose reductase (EC 1.1.1.133). Genes: rfbD (EOD40_10410, A0A437KUN6)
  dTDP-beta-L-rhamnose + NADP(+) = dTDP-4-dehydro-beta-L-rhamnose + NADPH + H(+) [RHEA:21796]
